D-alanine biosynthesis in Lactiplantibacillus garii

Class: Amino-acid biosynthesis. Proteins placed by automatic annotation (unreviewed entries).

Sub-pathway: D-alanine from L-alanine
Step 1 of 1: alanine racemase (EC 5.1.1.1). Genes: D1831_07820 (A0A426D6Z4)
  L-alanine = D-alanine [RHEA:20249]
